Pathway: IgSF CAM signaling - Penicillium psychrofluorescens
KEGG pathway ppsf04517
Organism: Penicillium psychrofluorescens (Eukaryotes > Fungi > Ascomycetes > Eurotiomycetes)
Projected from a reference pathway through KEGG orthologs, so not all of it need apply to this organism.
Only part of this genome's gene assignments is listed here.

Interactions and regulation (reference wiring, genes placed by orthology):
Key: -> activation, -| inhibition, => induced expression, =| repressed expression, --- binding, -+- dissociation, ..> indirect effect, -/- lost interaction, ... state change.
PFLUO_LOCUS4546 -> racA
PFLUO_LOCUS3264 -> PFLUO_LOCUS1780 group (PFLUO_LOCUS1780, PFLUO_LOCUS3289, PFLUO_LOCUS5766, PFLUO_LOCUS5197, PFLUO_LOCUS5458, PFLUO_LOCUS634) (indirect effect)
pkcA -> PFLUO_LOCUS399/sakA; PFLUO_LOCUS8706 (indirect effect)

Genes:
pkcA (300791253): classical protein kinase C alpha type [K02677; EC 2.7.11.13]
PFLUO_LOCUS3090 (300788776): glycogen synthase kinase 3 beta [K03083; EC 2.7.11.26]
PFLUO_LOCUS8706 (300795014): mitogen-activated protein kinase 1/3 [K04371; EC 2.7.11.24]
racA (300793440): Ras-related C3 botulinum toxin substrate 1 [K04392]
cdc42 (300795694): cell division control protein 42 [K04393]
PFLUO_LOCUS399 (300789774): p38 MAP kinase [K04441; EC 2.7.11.24]
sakA (300791987): p38 MAP kinase [K04441; EC 2.7.11.24]
rho1 (300787437): Ras homolog gene family, member A [K04513]
PFLUO_LOCUS1780 (300787320): actin related protein 2/3 complex, subunit 5 [K05754]
PFLUO_LOCUS3289 (300788996): actin related protein 2/3 complex, subunit 4 [K05755]
PFLUO_LOCUS5766 (300791747): actin related protein 2/3 complex, subunit 3 [K05756]
PFLUO_LOCUS634 (300792385): actin related protein 2/3 complex, subunit 2 [K05758]
PFLUO_LOCUS1751 (300787288): 3-phosphoinositide dependent protein kinase-1 [K06276; EC 2.7.11.1]
PFLUO_LOCUS1382 (300786878): tubulin alpha [K07374]
PFLUO_LOCUS650 (300792563): tubulin alpha [K07374]
PFLUO_LOCUS4897 (300790782): tubulin beta [K07375]
PFLUO_LOCUS6377 (300792426): Ras-related protein Rap-1B [K07836]
PFLUO_LOCUS4546 (300790393): ADP-ribosylation factor 6 [K07941]
PFLUO_LOCUS6352 (300792399): myosin heavy chain 9/10/11/14 [K10352]
PFLUO_LOCUS5458 (300791405): actin-related protein 2 [K17260]
PFLUO_LOCUS5197 (300791115): actin-related protein 3 [K18584]
PFLUO_LOCUS3264 (300788969): neural Wiskott-Aldrich syndrome protein [K23612]
